Organism: Pan paniscus
Source: Rat Genome Database Pathway Ontology annotations
Evidence codes: ISO sequence orthology

Genes annotated directly (1):
- WNT11 (Wnt family member 11): ISO PMID:15084607

Pathway: the Wnt/calcium signaling pathway
A Wnt mediated pathway that is involved in the regulation of cell-cell adhesion and motility.
Identifier: PW:0000199
Parent terms: is a Wnt signaling, non-canonical pathway
